Chromatin organisation > nucleosome remodeling > ISWI chromatin remodeling complexes > ISWI-CRA complex
Triticum dicoccoides, MapMan bin assignment (PLAZA 5.0)

Identifier: 12.4.2.3
Parent bin: Chromatin organisation > nucleosome remodeling > ISWI chromatin remodeling complexes
Child terms with annotated genes: Chromatin organisation > nucleosome remodeling > ISWI chromatin remodeling complexes > ISWI-CRA complex > component RINGLET/RLT (4); Chromatin organisation > nucleosome remodeling > ISWI chromatin remodeling complexes > ISWI-CRA complex > component ARID5 (2); Chromatin organisation > nucleosome remodeling > ISWI chromatin remodeling complexes > ISWI-CRA complex > component FHA (5)

Chromatin organisation > nucleosome remodeling > ISWI chromatin remodeling complexes > ISWI-CRA complex > component RINGLET/RLT (4):
TRIDC1AG058170, TRIDC1BG067120, TRIDC3BG041070, TRIDC3AG036810

Chromatin organisation > nucleosome remodeling > ISWI chromatin remodeling complexes > ISWI-CRA complex > component ARID5 (2):
- LOC119301631 (AT-rich interactive domain-containing protein 4-like)
- LOC119309506 (AT-rich interactive domain-containing protein 4-like)

Chromatin organisation > nucleosome remodeling > ISWI chromatin remodeling complexes > ISWI-CRA complex > component FHA (5):
LOC119278419, LOC119328999, LOC119337203, TRIDC3AG065130, TRIDC3BG073860
